# Porphyrin metabolism - Ehrlichia chaffeensis Liberty
KEGG pathway echl00860
Organism: Ehrlichia chaffeensis Liberty (Prokaryotes > Bacteria > Alphaproteobacteria > Ehrlichia)
Projected from a reference pathway through KEGG orthologs, so not all of it need apply to this organism.
Class: Metabolism > Metabolism of cofactors and vitamins

Porphyrins are a group of chemical compounds with the backbone ring structure consisting of four linked pyrrole units. Metal complexes of porphyrins, as well as those of corrinoids with the one-carbon shorter ring structure, play important biological roles. They include iron-containing heme, magnesium-containing chlorophyll, nickel-containing coenzyme F430 and cobalt-containing cobamide (such as vitamin B12 coenzyme) as shown in this map.

Heme biosynthesis, plants and bacteria, glutamate => heme (module M00121, partly present):
Step 1: L-Glutamate => L-Glutamyl-tRNA(Glu). tRNA(Glu) + L-Glutamate + ATP <=> L-Glutamyl-tRNA(Glu) + Diphosphate + AMP (R05578, EC 6.1.1.17). Catalysed by glutamyl-tRNA synthetase: ECHLIB_0529, ECHLIB_0889.
Step 2: L-Glutamyl-tRNA(Glu) => (S)-4-Amino-5-oxopentanoate. Reaction R04109. No gene is listed for this step.
Step 3: (S)-4-Amino-5-oxopentanoate => 5-Aminolevulinate. Reaction R02272. No gene is listed for this step.
Step 4: 5-Aminolevulinate => Porphobilinogen. 2 5-Aminolevulinate <=> Porphobilinogen + 2 H2O (R00036, EC 4.2.1.24). Catalysed by porphobilinogen synthase: hemB (ECHLIB_0320).
Step 5: Porphobilinogen => Hydroxymethylbilane. 4 Porphobilinogen + H2O <=> Hydroxymethylbilane + 4 Ammonia (R00084, EC 2.5.1.61). Catalysed by hydroxymethylbilane synthase: hemC (ECHLIB_0432).
Step 6: Hydroxymethylbilane => Uroporphyrinogen III. Hydroxymethylbilane <=> Uroporphyrinogen III + H2O (R03165, EC 4.2.1.75). Catalysed by uroporphyrinogen-III synthase: ECHLIB_0646.
Step 7: Uroporphyrinogen III => Coproporphyrinogen III. Uroporphyrinogen III <=> Coproporphyrinogen III + 4 CO2 (R03197, EC 4.1.1.37). Catalysed by uroporphyrinogen decarboxylase: hemE (ECHLIB_0001).
Step 8: Coproporphyrinogen III => Protoporphyrinogen IX. Coproporphyrinogen III + Oxygen <=> Protoporphyrinogen IX + 2 CO2 + 2 H2O (R03220, EC 1.3.3.3). Catalysed by coproporphyrinogen III oxidase: ECHLIB_0541.
Step 9: Protoporphyrinogen IX => Protoporphyrin. Protoporphyrinogen IX + 3 Acceptor <=> Protoporphyrin + 3 Reduced acceptor (R12605, EC 1.3.99.-). Catalysed by protoporphyrinogen IX oxidase: ECHLIB_0944.
Step 10: Protoporphyrin => Heme. Protoporphyrin + Fe2+ <=> Heme + 2 H+ (R00310, EC 4.98.1.1). Catalysed by protoporphyrin/coproporphyrin ferrochelatase: hemH (ECHLIB_0726).

Further reactions:
* Coproporphyrin III => Fe-coproporphyrin III. Fe-coproporphyrin III + 2 H+ <=> Coproporphyrin III + Fe2+ (R11329, EC 4.99.1.9). Catalysed by protoporphyrin/coproporphyrin ferrochelatase: hemH.
* Glycine => 5-Aminolevulinate. Succinyl-CoA + Glycine <=> 5-Aminolevulinate + CoA + CO2 (R00830, EC 2.3.1.37). Catalysed by 5-aminolevulinate synthase: hemA (ECHLIB_0994).
* Uroporphyrinogen I => Coproporphyrinogen I. Uroporphyrinogen I <=> Coproporphyrinogen I + 4 CO2 (R04972, EC 4.1.1.37). Catalysed by uroporphyrinogen decarboxylase: hemE.
* Heme => Heme O. Heme + H2O + trans,trans-Farnesyl diphosphate <=> Heme O + Diphosphate (R07411, EC 2.5.1.141). Catalysed by heme o synthase: cyoE (ECHLIB_0157).
* Heme O => Heme A. Heme O + H2O + 2 Acceptor <=> Heme A + 2 Reduced acceptor (R07412, EC 1.17.99.9). Catalysed by heme a synthase: ECHLIB_0817.
